Organism: Chryseobacterium soli. Proteins placed by automatic annotation (unreviewed entries).

Sub-pathway: N-formimidoyl-L-glutamate from L-histidine
Step 1 of 3: histidine ammonia-lyase (EC 4.3.1.3). Genes: IW15_14800 (A0A086A5I3)
  L-histidine = trans-urocanate + NH4(+) [RHEA:21232]
Step 2 of 3: urocanate hydratase (EC 4.2.1.49). Genes: IW15_13370 (A0A086A753)
  4-imidazolone-5-propanoate = trans-urocanate + H2O [RHEA:13101]

Sub-pathway: L-glutamate from N-formimidoyl-L-glutamate (hydrolase route)
Step 1 of 1: formimidoylglutamase (EC 3.5.3.8). Genes: hutG (IW15_19110, A0A086A291)
  N-formimidoyl-L-glutamate + H2O = formamide + L-glutamate [RHEA:22492]

Pathway: L-histidine degradation into L-glutamate (amino-acid degradation) in Chryseobacterium soli.
